A KEGG organism pathway
Organism: Vibrio europaeus (Prokaryotes > Bacteria > other Gammaproteobacteria > Vibrio)
Derived from the reference map by orthology, which does not show that the pathway is active here.

Genes:
  fliE (IXK98_12895): flagellar hook-basal body complex protein FliE [K02408]
  fliF (IXK98_12900): flagellar M-ring protein FliF [K02409]
  fliG (IXK98_12905): flagellar motor switch protein FliG [K02410]
  fliH (IXK98_12910): flagellar assembly protein FliH [K02411]
  fliI (IXK98_12915): flagellar protein export ATPase FliI [K02412; EC 7.4.2.8]
  fliJ (IXK98_12920): flagella biosynthesis chaperone FliJ [K02413]
  IXK98_12925: flagellar hook-length control protein FliK [K02414]
  fliL (IXK98_12930): flagellar basal body-associated protein FliL [K02415]
  fliL (IXK98_23220): flagellar basal body-associated protein FliL [K02415]
  fliM (IXK98_12935): flagellar motor switch protein FliM [K02416]
  fliN (IXK98_12940): flagellar motor switch protein FliN [K02417]
  fliO (IXK98_12945): flagellar biosynthetic protein FliO [K02418]
  fliP (IXK98_12950): flagellar type III secretion system pore protein FliP [K02419]
  fliQ (IXK98_12955): flagellar biosynthesis protein FliQ [K02420]
  fliR (IXK98_12960): flagellar type III secretion system protein FliR [K02421]
  flhA (IXK98_13150): flagellar biosynthesis protein FlhA [K02400]
  flhB (IXK98_12965): flagellar biosynthesis protein FlhB [K02401]
  flgA (IXK98_20100): flagellar basal body P-ring formation protein FlgA [K02386]
  flgB (IXK98_20085): flagellar basal body rod protein FlgB [K02387]
  flgC (IXK98_20080): flagellar basal body rod protein FlgC [K02388]
  flgD (IXK98_20075): flagellar hook assembly protein FlgD [K02389]
  flgE (IXK98_20070): flagellar hook protein FlgE [K02390]
  flgF (IXK98_20065): flagellar basal-body rod protein FlgF [K02391]
  flgG (IXK98_20060): flagellar basal-body rod protein FlgG [K02392]
  flgH (IXK98_20055): flagellar basal body L-ring protein FlgH [K02393]
  IXK98_20050: flagellar basal body P-ring protein FlgI [K02394]
  flgJ (IXK98_20045): flagellar assembly peptidoglycan hydrolase FlgJ [K02395]
  flgK (IXK98_20035): flagellar hook-associated protein FlgK [K02396]
  flgL (IXK98_20030): flagellar hook-associated protein FlgL [K02397]
  IXK98_20120: hypothetical protein [K24344]
  flgP (IXK98_20115): flagellar assembly lipoprotein FlgP [K09860]
  IXK98_20125: flagella assembly protein FlgT [K24343]
  IXK98_09815: sel1 repeat family protein [K21217]
  IXK98_19775: OmpA family protein [K21218]
  IXK98_12845: flagellin [K02406]
  IXK98_12850: flagellin [K02406]
  IXK98_12855: flagellin [K02406]
  IXK98_20020: flagellin [K02406]
  IXK98_20025: flagellin [K02406]
  fliD (IXK98_12865): flagellar filament capping protein FliD [K02407]
  fliS (IXK98_12875): flagellar export chaperone FliS [K02422]
  pomA (IXK98_12675): flagellar motor protein PomA [K02556]
  IXK98_12680: flagellar motor protein MotB [K02557]
  flgM (IXK98_20105): flagellar biosynthesis anti-sigma factor FlgM [K02398]
  flgN (IXK98_20110): flagellar export chaperone FlgN [K02399]
  rpoD (IXK98_10710): RNA polymerase sigma factor RpoD [K03086]
  IXK98_12880: sigma-54-dependent Fis family transcriptional regulator [K10941]
  IXK98_10180: RNA polymerase factor sigma-54 [K03092]
  IXK98_12890: sigma-54-dependent Fis family transcriptional regulator [K10943]
  IXK98_13165: RNA polymerase sigma factor FliA [K02405]

The pathway described above: Flagellar assembly - Vibrio europaeus
KEGG pathway veu02040
Class: Cellular Processes > Cell motility
